A KEGG organism pathway
Organism: Veillonella orientalis (Prokaryotes > Bacteria > other Bacillota > Veillonella)
Derived from the reference map by orthology, which does not show that the pathway is active here.

## Reaction sequence 1
1) Tetrahydrofolate <=> 5,10-Methylenetetrahydrofolate. 5,10-Methylenetetrahydrofolate + Glycine + H2O <=> Tetrahydrofolate + L-Serine (R00945, EC 2.1.2.1). Catalysed by glycine hydroxymethyltransferase: glyA (VEIS_08460).
2) 5,10-Methylenetetrahydrofolate <=> 5,10-Methenyltetrahydrofolate. 5,10-Methylenetetrahydrofolate + NADP+ <=> 5,10-Methenyltetrahydrofolate + NADPH (R01220, EC 1.5.1.5). Catalysed by methylenetetrahydrofolate dehydrogenase (NADP+) / methenyltetrahydrofolate cyclohydrolase: folD (VEIS_15010).
3) 5,10-Methenyltetrahydrofolate <=> 10-Formyltetrahydrofolate. 5,10-Methenyltetrahydrofolate + H2O <=> 10-Formyltetrahydrofolate + H+ (R01655, EC 3.5.4.9). Catalysed by methylenetetrahydrofolate dehydrogenase (NADP+) / methenyltetrahydrofolate cyclohydrolase: folD; methenyltetrahydrofolate cyclohydrolase: VEIS_10470.
4) 10-Formyltetrahydrofolate <=> Tetrahydrofolate. Tetrahydrofolate + Formate + ATP <=> ADP + Orthophosphate + 10-Formyltetrahydrofolate (R00943, EC 6.3.4.3). Catalysed by formate--tetrahydrofolate ligase: fhs (VEIS_10480).

## Reaction sequence 2 (genes listed for only part of it)
1) L-Methionine => S-Adenosyl-L-methionine. Orthophosphate + Diphosphate + S-Adenosyl-L-methionine <=> ATP + L-Methionine + H2O (R00177, EC 2.5.1.6). Catalysed by S-adenosylmethionine synthetase: metK (VEIS_05940).
2) S-Adenosyl-L-methionine => S-Adenosyl-L-homocysteine. S-Adenosyl-L-methionine + DNA cytosine <=> S-Adenosyl-L-homocysteine + 5-Methylcytosine in DNA (R04858, EC 2.1.1.37). Catalysed by DNA (cytosine-5)-methyltransferase 1: VEIS_06930, VEIS_15420.
3) S-Adenosyl-L-homocysteine => L-Homocysteine. S-Adenosyl-L-homocysteine + H2O <=> Adenosine + L-Homocysteine (R00192, EC 3.13.2.1). Catalysed by adenosylhomocysteinase: ahcY (VEIS_06960).
4) L-Serine + L-Homocysteine => L-Cystathionine. Reaction R01290. No gene is listed for this step.

## Further reactions
5-Methyltetrahydrofolate <=> Tetrahydrofolate. 5-Methyltetrahydrofolate + L-Homocysteine <=> Tetrahydrofolate + L-Methionine (R00946, EC 2.1.1.13). Catalysed by 5-methyltetrahydrofolate--homocysteine methyltransferase: metH (VEIS_18720).
5,10-Methylenetetrahydrofolate <=> Dihydrofolate. dUMP + 5,10-Methylenetetrahydrofolate <=> Dihydrofolate + dTMP (R02101, EC 2.1.1.45). Catalysed by thymidylate synthase: thyA (VEIS_13690).
Dihydrofolate <=> Tetrahydrofolate. Tetrahydrofolate + NAD+ <=> Dihydrofolate + NADH + H+ (R00936, EC 1.5.1.3). Catalysed by dihydrofolate reductase: dfrA (VEIS_13680).
Dihydrofolate <=> Tetrahydrofolate. Tetrahydrofolate + NADP+ <=> Dihydrofolate + NADPH + H+ (R00939, EC 1.5.1.3). Catalysed by dihydrofolate reductase: dfrA.
5,10-Methylenetetrahydrofolate => 5-Methyltetrahydrofolate. 5-Methyltetrahydrofolate + NAD+ <=> 5,10-Methylenetetrahydrofolate + NADH + H+ (R07168, EC 1.5.1.54). Catalysed by methylenetetrahydrofolate reductase (NADH): VEIS_18730.
Folinic acid => 5,10-Methenyltetrahydrofolate. ATP + Folinic acid + H+ <=> ADP + Orthophosphate + 5,10-Methenyltetrahydrofolate (R02301, EC 6.3.3.2). Catalysed by 5-formyltetrahydrofolate cyclo-ligase: VEIS_12260.
5,10-Methenyltetrahydrofolate => Tetrahydrofolate. 5'-Phosphoribosylglycinamide + 5,10-Methenyltetrahydrofolate + H2O <=> 5'-Phosphoribosyl-N-formylglycinamide + Tetrahydrofolate (R04326, EC 2.1.2.2). Catalysed by phosphoribosylglycinamide formyltransferase 1: purN (VEIS_03510).
10-Formyltetrahydrofolate <=> Tetrahydrofolate. 10-Formyltetrahydrofolate + 5'-Phosphoribosylglycinamide <=> Tetrahydrofolate + 5'-Phosphoribosyl-N-formylglycinamide (R04325, EC 2.1.2.2). Catalysed by phosphoribosylglycinamide formyltransferase 1: purN.
10-Formyltetrahydrofolate <=> Tetrahydrofolate. 10-Formyltetrahydrofolate + 1-(5'-Phosphoribosyl)-5-amino-4-imidazolecarboxamide <=> Tetrahydrofolate + 1-(5'-Phosphoribosyl)-5-formamido-4-imidazolecarboxamide (R04560, EC 2.1.2.3). Catalysed by phosphoribosylaminoimidazolecarboxamide formyltransferase / IMP cyclohydrolase: purH (VEIS_03520).
L-Homocysteine => L-Methionine. S-Methyl-L-methionine + L-Homocysteine <=> 2 L-Methionine (R11063, EC 2.1.1.10). Catalysed by homocysteine S-methyltransferase: ybgG (VEIS_03400).
Folate => Tetrahydrofolate. Tetrahydrofolate + 2 NAD+ <=> Folate + 2 NADH + 2 H+ (R00937, EC 1.5.1.3). Catalysed by dihydrofolate reductase: dfrA.
Folate => Tetrahydrofolate. Tetrahydrofolate + 2 NADP+ <=> Folate + 2 NADPH + 2 H+ (R00940, EC 1.5.1.3). Catalysed by dihydrofolate reductase: dfrA.
Folate <=> Dihydrofolate. Dihydrofolate + NAD+ <=> Folate + NADH + H+ (R02235, EC 1.5.1.3). Catalysed by dihydrofolate reductase: dfrA.
Folate <=> Dihydrofolate. Dihydrofolate + NADP+ <=> Folate + NADPH + H+ (R02236, EC 1.5.1.3). Catalysed by dihydrofolate reductase: dfrA.

Name of this pathway: One carbon pool by folate - Veillonella orientalis
KEGG pathway vor00670
Class: Metabolism > Metabolism of cofactors and vitamins

## Modules complete in this genome
C1-unit interconversion, prokaryotes (M00140)
